Pyrroloquinoline quinone biosynthesis in Streptomyces violaceusniger

Class: Cofactor biosynthesis. Proteins placed by automatic annotation (unreviewed entries).

Member: pyrroloquinoline-quinone synthase (EC 1.3.3.11). Genes: pqqC (SVIO_094440, A0A4D4LB93)
  6-(2-amino-2-carboxyethyl)-7,8-dioxo-1,2,3,4,7,8-hexahydroquinoline-2,4-dicarboxylate + 3 O2 = pyrroloquinoline quinone + 2 H2O2 + 2 H2O + H(+) [RHEA:10692]
Member: PqqA peptide cyclase (EC 1.21.98.4). Genes: pqqE (SVIO_094460, A0A4D4LL96)
  [PQQ precursor protein] + S-adenosyl-L-methionine = E-Y cross-linked-[PQQ precursor protein] + 5'-deoxyadenosine + L-methionine + H(+) [RHEA:56836]
Other members. Genes: SVIO_094450 (A0A4D4LC51), pqqB (SVIO_094430, A0A4D4LI37), SVIO_094420 (A0A4D4LLR5)
